Butanoate metabolism - Ligilactobacillus agilis
KEGG pathway lagl00650
Organism: Ligilactobacillus agilis (Prokaryotes > Bacteria > Bacilli > Ligilactobacillus)
Derived from the reference map by orthology, which does not show that the pathway is active here.
Class: Metabolism > Carbohydrate metabolism

Reactions
- Acetyl-CoA <=> Acetoacetyl-CoA. 2 Acetyl-CoA <=> CoA + Acetoacetyl-CoA (R00238, EC 2.3.1.9). Catalysed by acetyl-CoA C-acetyltransferase: BEN83_08700.
- Acetoacetyl-CoA + Acetyl-CoA => (S)-3-Hydroxy-3-methylglutaryl-CoA. (S)-3-Hydroxy-3-methylglutaryl-CoA + CoA <=> Acetyl-CoA + H2O + Acetoacetyl-CoA (R01978, EC 2.3.3.10). Catalysed by hydroxymethylglutaryl-CoA synthase: BEN83_05480.
- Succinate semialdehyde => Succinate. Succinate semialdehyde + NAD+ + H2O <=> Succinate + NADH + H+ (R00713, EC 1.2.1.16). Catalysed by succinate-semialdehyde dehydrogenase / glutarate-semialdehyde dehydrogenase: BEN83_08065, BEN83_08690.
- Succinate semialdehyde => Succinate. Succinate semialdehyde + NADP+ + H2O <=> Succinate + NADPH + H+ (R00714, EC 1.2.1.16, 1.2.1.79). Catalysed by succinate-semialdehyde dehydrogenase / glutarate-semialdehyde dehydrogenase: BEN83_08065, BEN83_08690.
- Pyruvate => Acetyl-CoA. Acetyl-CoA + Formate <=> CoA + Pyruvate (R00212, EC 2.3.1.54). Catalysed by formate C-acetyltransferase: BEN83_01260.
- Pyruvate => (S)-2-Acetolactate. (S)-2-Acetolactate + CO2 <=> 2 Pyruvate (R00226, EC 2.2.1.6). Catalysed by acetolactate synthase I/II/III large subunit: BEN83_10425.
- (S)-2-Acetolactate => (R)-Acetoin. (S)-2-Acetolactate <=> (R)-Acetoin + CO2 (R02948, EC 4.1.1.5). Catalysed by acetolactate decarboxylase: BEN83_10430.
- (R)-Acetoin <=> (R,R)-Butane-2,3-diol. (R,R)-Butane-2,3-diol + NAD+ <=> (R)-Acetoin + NADH + H+ (R02946, EC 1.1.1.4). Catalysed by meso-butanediol dehydrogenase / (S,S)-butanediol dehydrogenase / diacetyl reductase: BEN83_02345.
- Diacetyl => (R)-Acetoin. (R)-Acetoin + NAD+ <=> Diacetyl + NADH + H+ (R02855, EC 1.1.1.303). Catalysed by meso-butanediol dehydrogenase / (S,S)-butanediol dehydrogenase / diacetyl reductase: BEN83_02345.
- Diacetyl => (S)-Acetoin. Diacetyl + NADH + H+ <=> (S)-Acetoin + NAD+ (R09078, EC 1.1.1.304). Catalysed by meso-butanediol dehydrogenase / (S,S)-butanediol dehydrogenase / diacetyl reductase: BEN83_02345.
- (S)-Acetoin <=> (S,S)-Butane-2,3-diol. (S,S)-Butane-2,3-diol + NAD+ <=> (S)-Acetoin + NADH + H+ (R03707, EC 1.1.1.76). Catalysed by meso-butanediol dehydrogenase / (S,S)-butanediol dehydrogenase / diacetyl reductase: BEN83_02345.
- meso-2,3-Butanediol <=> (R)-Acetoin. meso-2,3-Butanediol + NAD+ <=> (R)-Acetoin + NADH + H+ (R10505, EC 1.1.1.-). Catalysed by meso-butanediol dehydrogenase / (S,S)-butanediol dehydrogenase / diacetyl reductase: BEN83_02345.

Compounds on the reference map, across all species
Pyruvate; Acetyl-CoA; L-Glutamate; 2-Oxoglutarate; Succinate; Succinyl-CoA; Fumarate; Methanol; Butanoyl-CoA; Acetoacetate; Acetone; Succinate semialdehyde; Butanoic acid; Acetoacetyl-CoA; 4-Aminobutanoate; (S)-3-Hydroxy-3-methylglutaryl-CoA; (R)-Malate; Diacetyl; (R)-Acetoin; Crotonoyl-CoA; 4-Hydroxybutanoic acid; (R)-3-Hydroxybutanoate; (S)-3-Hydroxybutanoyl-CoA; Maleic acid; Butanal; (S)-Acetoin; Propan-2-ol; Vinylacetyl-CoA; Glutaconyl-1-CoA; Butanoylphosphate; 2-Hydroxyglutarate; (R,R)-Butane-2,3-diol; (S,S)-Butane-2,3-diol; 2-Hydroxyglutaryl-CoA; (R)-3-Hydroxybutanoyl-CoA; (R)-3-((R)-3-Hydroxybutanoyloxy)butanoate; (S)-2-Acetolactate; 1-Butanol; Poly-beta-hydroxybutyrate; 3-Butynoate; 3-Butyn-1-al; 3-Butyn-1-ol; 4-Hydroxybutyryl-CoA; Methyl acetate; meso-2,3-Butanediol; Propane; Butane

Related pathways
- Glycolysis / Gluconeogenesis; Citrate cycle (TCA cycle); Alanine, aspartate and glutamate metabolism; Arginine and proline metabolism; Pyruvate metabolism; Vitamin B6 metabolism
